Lipoprotein biosynthesis (diacylglyceryl transfer) in Maridesulfovibrio salexigens DSM 2638

Class: Protein modification. Proteins placed by automatic annotation (unreviewed entries).

Member: phosphatidylglycerol--prolipoprotein diacylglyceryl transferase (EC 2.5.1.145). Genes: lgt (Desal_2006, C6BV91), lgt (Desal_0792, C6BZ34)
  L-cysteinyl-[prolipoprotein] + a 1,2-diacyl-sn-glycero-3-phospho-(1'-sn-glycerol) = an S-1,2-diacyl-sn-glyceryl-L-cysteinyl-[prolipoprotein] + sn-glycerol 1-phosphate + H(+) [RHEA:56712]
